Clusters of the STRING functional association network
Organism: Leptospira santarosai serovar Shermani str. LT 821

DNA integration, and Transposase activity: LSS_RS11115, LSS_02774, LSS_02779, LSS_04279, LSS_RS03335, LSS_05021, LSS_RS21605, LSS_RS01190, LSS_05036, LSS_RS21860, rlmD, LSS_RS04445, LSS_16056, LSS_RS17595, LSS_17645, LSS_RS21520, LSS_RS21145, LSS_RS02445, LSS_RS02455, LSS_RS02460, LSS_21095, LSS_RS09260, LSS_RS09265, LSS_21925, LSS_RS21160, LSS_RS21590, LSS_RS12400, LSS_RS12405, LSS_RS13195, LSS_RS13200, LSS_RS17585, LSS_23270
Mixed, incl. Integrase, catalytic core, and Homeobox-like domain superfamily: LSS_RS11115, LSS_02774, LSS_05021, LSS_RS21605, LSS_RS01190, LSS_05036, LSS_RS21860, rlmD, LSS_RS04445, LSS_16056, LSS_17645, LSS_RS21520, LSS_RS21145, LSS_RS02445, LSS_RS02455, LSS_RS02460, LSS_RS21160, LSS_RS21590, LSS_RS12400, LSS_RS12405, LSS_RS13195, LSS_RS13200
Mixed, incl. Integrase, catalytic core, and Trp repressor/replication initiator: LSS_RS11115, LSS_02774, LSS_05021, LSS_RS21605, LSS_RS01190, LSS_05036, LSS_RS21860, rlmD, LSS_RS21520, LSS_RS21145, LSS_RS21160, LSS_RS21590, LSS_RS13195, LSS_RS13200
Mixed, incl. DDE transposase sub-family, and DDE transposase retroviral integrase sub-family: LSS_02774, LSS_RS21860, LSS_RS21520, LSS_RS21145, LSS_RS21160, LSS_RS21590
Double-strand break repair, and ABC-2 type transporter: LSS_RS14250, LSS_RS14255, recD, LSS_RS14265, LSS_RS14270
Mixed, incl. Integrase core domain, and Trp repressor/replication initiator: LSS_RS11115, LSS_05021, LSS_RS21605, LSS_RS01190, LSS_05036
HTH-like domain, and Homeodomain-like domain: LSS_RS17595, LSS_RS09260, LSS_RS09265, LSS_21925, LSS_RS17585, LSS_23270
Mixed, incl. Signal: LSS_RS11090, LSS_RS11095, LSS_RS22090, LSS_RS11105, LSS_RS11110
Mostly uncharacterized, incl. Endonuclease activity, and Baseplate protein J-like: LSS_RS11395, LSS_RS11400, LSS_RS11405, LSS_RS11410, LSS_03104, LSS_RS11420, LSS_RS11425, LSS_RS11430, LSS_RS11435, LSS_RS11440, LSS_RS11445, LSS_RS11450, LSS_RS11455, LSS_RS11460, LSS_RS11465, LSS_RS11470, LSS_RS11475, LSS_RS11480, LSS_RS11485, LSS_RS11490, LSS_RS11495, LSS_RS11505, LSS_RS11510, LSS_RS11515, LSS_RS11520, LSS_RS11525, LSS_RS11530, LSS_RS11535, LSS_03234, LSS_RS21370, LSS_RS11540, LSS_RS11545, LSS_RS11550, LSS_RS11555, LSS_RS11560, LSS_RS11565, LSS_RS11570, LSS_RS11575, LSS_RS11580, LSS_RS11585, LSS_RS11590, LSS_RS11595, LSS_RS11600, LSS_RS11605, LSS_RS11610, LSS_RS11615, LSS_RS11620, LSS_RS11625, LSS_RS11630, LSS_RS11635, LSS_RS11640, LSS_RS11645, LSS_RS11650, LSS_22300
Mostly uncharacterized, incl. Baseplate protein J-like, and Biological process involved in interaction with host: LSS_RS11395, LSS_RS11400, LSS_RS11405, LSS_RS11410, LSS_03104, LSS_RS11420, LSS_RS11425, LSS_RS11430, LSS_RS11435, LSS_RS11440, LSS_RS11445, LSS_RS11450, LSS_RS11455, LSS_RS11460, LSS_RS11465, LSS_RS11470, LSS_RS11475, LSS_RS11480, LSS_RS11485, LSS_RS11490, LSS_RS11495, LSS_RS11505, LSS_RS11510, LSS_RS11515, LSS_22300
Mostly uncharacterized, incl. Biological process involved in interaction with host, and Translation initiation factor activity: LSS_RS11405, LSS_RS11410, LSS_03104, LSS_RS11420, LSS_RS11425, LSS_RS11435, LSS_RS11440, LSS_RS11445, LSS_RS11450, LSS_RS11455, LSS_RS11460, LSS_RS11465
Mixed, incl. Biological process involved in interaction with host, and Translation initiation factor activity: LSS_RS11410, LSS_RS11420, LSS_RS11440, LSS_RS11445, LSS_RS11455, LSS_RS11460, LSS_RS11465
Uncharacterized: LSS_RS11405, LSS_03104, LSS_RS11425, LSS_RS11435, LSS_RS11450
Mixed, incl. Bacterial nucleoid, and Riboflavin synthase-like beta-barrel: recR, LSS_RS17025, LSS_RS17010, LSS_RS17005, LSS_RS17000, LSS_RS03545
Uncharacterized: LSS_RS11470, LSS_RS11475, LSS_RS11480, LSS_RS11490, LSS_22300
Mostly uncharacterized, incl. Phage Mu protein F like protein, and MORN repeat: LSS_RS11535, LSS_03234, LSS_RS21370, LSS_RS11540, LSS_RS11545, LSS_RS11550, LSS_RS11555, LSS_RS11560, LSS_RS11565, LSS_RS11570, LSS_RS11575, LSS_RS11580, LSS_RS11585, LSS_RS11590, LSS_RS11595, LSS_RS11600, LSS_RS11605, LSS_RS11610, LSS_RS11615, LSS_RS11620, LSS_RS11625, LSS_RS11630, LSS_RS11635, LSS_RS11640, LSS_RS11645
Mostly uncharacterized, incl. Phage Mu protein F like protein, and Phage terminase large subunit GpA, ATPase domain: LSS_RS11565, LSS_RS11570, LSS_RS11575, LSS_RS11580, LSS_RS11585, LSS_RS11590, LSS_RS11595, LSS_RS11600, LSS_RS11605, LSS_RS11610, LSS_RS11615, LSS_RS11620, LSS_RS11645
Mostly uncharacterized, incl. Phage terminase large subunit GpA, ATPase domain: LSS_RS11565, LSS_RS11570, LSS_RS11575, LSS_RS11580, LSS_RS11585, LSS_RS11590
Mixed, incl. Bacteriophage Mu Gam like protein, and Peptidase M23: LSS_RS21370, LSS_RS11540, LSS_RS11545, LSS_RS11550, LSS_RS11555, LSS_RS11560
Mostly uncharacterized, incl. Phage terminase large subunit GpA, ATPase domain, and DNA-binding: LSS_RS08810, LSS_RS08815, LSS_RS08820, LSS_12779, LSS_RS12560, LSS_RS12565, LSS_RS12570, LSS_RS12580, LSS_RS12585, LSS_RS12590, LSS_RS12595, LSS_15066, LSS_RS12575
Mixed, incl. Phage terminase large subunit GpA, ATPase domain, and Signal: LSS_RS12560, LSS_RS12565, LSS_RS12570, LSS_RS12580, LSS_RS12575
Mostly uncharacterized, incl. Cro/C1-type helix-turn-helix domain, and Bacteriophage Mu, Gp16: LSS_RS02780, LSS_RS02785, LSS_RS02790, LSS_RS02795, LSS_RS02800, LSS_RS02805, LSS_RS02810, LSS_RS02815, LSS_RS02820, LSS_RS02825, LSS_RS02830, LSS_RS21245, LSS_RS02835, LSS_RS02845, LSS_RS02855, LSS_RS02860, LSS_RS02865, LSS_RS21625, LSS_03804, LSS_RS02880, LSS_RS02885, LSS_RS02890, LSS_RS02895, LSS_RS02900, LSS_RS02905, LSS_RS02910, LSS_RS02915, LSS_RS02920, LSS_RS02925, LSS_RS02930, LSS_RS02935, LSS_RS02940, LSS_RS02945, LSS_RS02960, LSS_RS02965, LSS_RS02970, LSS_RS02980, LSS_RS02985, LSS_RS02990, LSS_RS02995, LSS_RS03000, LSS_RS03010, LSS_RS03015, LSS_RS21250, LSS_RS03030, LSS_RS03035, LSS_RS03040, LSS_RS03045, LSS_RS03050, LSS_RS03055, LSS_RS03060, LSS_RS03065, LSS_RS03070, LSS_RS03075, LSS_RS02950, LSS_RS02955
Mixed, incl. Peptidyl-tRNA hydrolase, and Diphosphotransferase activity: LSS_RS01925, pth, prs, LSS_RS01950, LSS_20905, LSS_20910
Mostly uncharacterized, incl. Baseplate protein J-like, and Phage Mu protein F like protein: LSS_RS02920, LSS_RS02925, LSS_RS02930, LSS_RS02935, LSS_RS02940, LSS_RS02945, LSS_RS02960, LSS_RS02965, LSS_RS02970, LSS_RS02980, LSS_RS02985, LSS_RS02990, LSS_RS02995, LSS_RS03000, LSS_RS03010, LSS_RS03015, LSS_RS21250, LSS_RS03030, LSS_RS03035, LSS_RS03040, LSS_RS03045, LSS_RS03050, LSS_RS03055, LSS_RS03060, LSS_RS03065, LSS_RS03070, LSS_RS03075, LSS_RS02950, LSS_RS02955
Mostly uncharacterized, incl. Phage Mu protein F like protein, and Phage terminase large subunit GpA, ATPase domain: LSS_RS02920, LSS_RS02925, LSS_RS02930, LSS_RS02935, LSS_RS02940, LSS_RS02945, LSS_RS02960, LSS_RS02965, LSS_RS02970, LSS_RS02980, LSS_RS02985, LSS_RS02990, LSS_RS02995, LSS_RS03000, LSS_RS03010, LSS_RS03015, LSS_RS02950, LSS_RS02955
Mixed, incl. Phage terminase large subunit GpA, ATPase domain, and Signal: LSS_RS02920, LSS_RS02925, LSS_RS02930, LSS_RS02935, LSS_RS02940, LSS_RS02945, LSS_RS02950
Uncharacterized: LSS_RS02980, LSS_RS02985, LSS_RS02990, LSS_RS02995, LSS_RS03000
Mixed, incl. Baseplate protein J-like, and Lysin motif: LSS_RS03030, LSS_RS03035, LSS_RS03040, LSS_RS03045, LSS_RS03050, LSS_RS03060, LSS_RS03065
Mostly uncharacterized, incl. Bacteriophage Mu, Gp16, and DNA protection: LSS_RS02780, LSS_RS02785, LSS_RS02790, LSS_RS02795, LSS_RS02800, LSS_RS02805, LSS_RS02810, LSS_RS02815, LSS_RS02820, LSS_RS02825, LSS_RS02830, LSS_RS21245, LSS_RS02835, LSS_RS02845, LSS_RS02855, LSS_RS02860, LSS_RS02865, LSS_RS21625, LSS_03804, LSS_RS02880, LSS_RS02885, LSS_RS02890, LSS_RS02895, LSS_RS02900
Mostly uncharacterized, incl. Bacteriophage Mu, Gp16, and DNA protection: LSS_RS02780, LSS_RS02785, LSS_RS02790, LSS_RS02795, LSS_RS02800, LSS_RS02805, LSS_RS02810, LSS_RS02815, LSS_RS02820, LSS_RS02825, LSS_RS02830, LSS_RS21245, LSS_RS02835, LSS_RS02845
Mixed, incl. DNA protection, and Restriction/modification DNA-methyltransferase: LSS_RS02795, LSS_RS02800, LSS_RS02805, LSS_RS02810, LSS_RS02815, LSS_RS02820, LSS_RS02825, LSS_RS02830, LSS_RS21245
Uncharacterized: LSS_RS02865, LSS_RS21625, LSS_03804, LSS_RS02880, LSS_RS02885, LSS_RS02890, LSS_RS02895
Mostly uncharacterized, incl. Baseplate J-like protein: LSS_RS12515, LSS_RS12520, LSS_RS12525, LSS_RS22455, LSS_RS12540, LSS_RS12545, LSS_RS12550, LSS_15011, LSS_15016, LSS_RS12530
Mixed, incl. Baseplate J-like protein: LSS_RS12525, LSS_RS22455, LSS_RS12540, LSS_RS12545, LSS_RS12530
Mixed, incl. Glycerophosphodiester phosphodiesterase domain, and Polyol metabolic process: LSS_RS18695, LSS_RS18690, LSS_08719, LSS_RS18685, LSS_RS18680, LSS_RS18670, LSS_RS15470, LSS_11155, LSS_RS02220, LSS_13209, LSS_RS02230, LSS_13219, LSS_RS02240
Mixed, incl. Glycerophosphodiester phosphodiesterase domain, and Signal: LSS_RS15470, LSS_RS02220, LSS_13209, LSS_RS02230, LSS_13219, LSS_RS02240
Mixed, incl. Polyol metabolic process, and Ribosome binding: LSS_RS18695, LSS_RS18690, LSS_08719, LSS_RS18685, LSS_RS18680
Mixed, incl. TRAM domain, and CarD-like/TRCF domain: LSS_RS01705, LSS_RS01700, LSS_RS01630, LSS_RS01625, LSS_RS01620, LSS_RS01615, LSS_20860, LSS_20865
Mixed, incl. Transposase activity, and PmbA/TldA metallopeptidase domain 1: LSS_02287, LSS_RS04860, LSS_RS04855, LSS_RS04850, LSS_RS04845, LSS_RS04840, LSS_RS03345, LSS_04304, LSS_RS03350, LSS_10668, LSS_10673, LSS_RS06760, LSS_RS06765, LSS_RS09165, LSS_RS09160, LSS_RS09150, LSS_RS09145, LSS_RS09140, pbpC, LSS_RS09130, LSS_RS09125, LSS_13474, crcB, LSS_RS21610, LSS_17535, LSS_RS13860, LSS_RS20640, LSS_RS01895, LSS_21000, LSS_RS02520, LSS_RS03340, LSS_21105, LSS_RS03460, LSS_21285, LSS_21400, LSS_RS06040, LSS_21640, LSS_21650, LSS_RS08530, LSS_RS09155, LSS_RS10170, LSS_RS13855, LSS_22735, LSS_RS14170, LSS_RS17715
Mixed, incl. Transposase activity, and PmbA/TldA metallopeptidase domain 1: LSS_02287, LSS_RS04860, LSS_RS04855, LSS_RS04850, LSS_RS04845, LSS_RS04840, LSS_RS03345, LSS_04304, LSS_RS03350, LSS_RS09165, LSS_RS09160, LSS_RS09150, LSS_RS09145, LSS_RS09140, pbpC, LSS_RS09130, LSS_RS09125, LSS_13474, LSS_RS13860, LSS_RS20640, LSS_RS01895, LSS_21000, LSS_RS02520, LSS_RS03340, LSS_21105, LSS_RS03460, LSS_21285, LSS_21400, LSS_RS06040, LSS_RS08530, LSS_RS09155, LSS_RS10170, LSS_RS13855, LSS_22735, LSS_RS14170, LSS_RS17715
